DTMP biosynthesis via salvage pathway in Paenirhizobium selenitireducens ATCC BAA-1503

Class: Pyrimidine metabolism. Proteins placed by automatic annotation (unreviewed entries).

Sub-pathway: dTMP from thymine
Step 1 of 2: thymidine phosphorylase (EC 2.4.2.4); pyrimidine-nucleoside phosphorylase (EC 2.4.2.2). Genes: deoA (RHIZ70_1467, A0A376AD36)
  thymidine + phosphate = 2-deoxy-alpha-D-ribose 1-phosphate + thymine [RHEA:16037]
